# Cysteine and methionine metabolism - Staphylococcus felis
KEGG pathway sfq00270
Organism: Staphylococcus felis (Prokaryotes > Bacteria > Bacilli > Staphylococcus)
The steps and any description are KEGG's general ones. This genome's genes are matched to them by orthology.
Only part of this genome's gene assignments is listed here.
Class: Metabolism > Amino acid metabolism

Cysteine and methionine are sulfur-containing amino acids. Cysteine is synthesized from serine through different pathways in different organism groups. In bacteria and plants, cysteine is converted from serine (via acetylserine) by transfer of hydrogen sulfide. In animals, methionine-derived homocysteine is used as sulfur source and its condensation product with serine (cystathionine) is converted to cysteine. Cysteine is metabolized to pyruvate in multiple routes. Methionine is an essential amino acid, which animals cannot synthesize. In bacteria and plants, methionine is synthesized from aspartate. S-Adenosylmethionine (SAM), synthesized from methionine and ATP, is a methyl group donor in many important transfer reactions including DNA methylation for regulation of gene expression. SAM may also be used to regenerate methionine in the methionine salvage pathway.

Methionine biosynthesis, aspartate => homoserine => methionine (module M00017, complete in this genome):
(1) L-Aspartate => 4-Phospho-L-aspartate. ATP + L-Aspartate <=> ADP + 4-Phospho-L-aspartate (R00480, EC 2.7.2.4). Catalysed by aspartate kinase: C7J90_08410.
(2) 4-Phospho-L-aspartate => L-Aspartate 4-semialdehyde. L-Aspartate 4-semialdehyde + Orthophosphate + NADP+ <=> 4-Phospho-L-aspartate + NADPH + H+ (R02291, EC 1.2.1.11). Catalysed by aspartate-semialdehyde dehydrogenase: C7J90_08635.
(3) L-Aspartate 4-semialdehyde <=> L-Homoserine. L-Homoserine + NAD+ <=> L-Aspartate 4-semialdehyde + NADH + H+ (R01773, EC 1.1.1.3). Catalysed by homoserine dehydrogenase: C7J90_08415. Alternatively: L-Homoserine + NADP+ <=> L-Aspartate 4-semialdehyde + NADPH + H+ (R01775, EC 1.1.1.3). Catalysed by homoserine dehydrogenase: C7J90_08415.
(4) L-Homoserine <=> O-Succinyl-L-homoserine. Succinyl-CoA + L-Homoserine <=> CoA + O-Succinyl-L-homoserine (R01777, EC 2.3.1.46). Catalysed by homoserine O-acetyltransferase/O-succinyltransferase: C7J90_03040.
(5) O-Succinyl-L-homoserine => L-Cystathionine. O-Succinyl-L-homoserine + L-Cysteine <=> L-Cystathionine + Succinate (R03260, EC 2.5.1.48). Catalysed by cystathionine gamma-synthase: C7J90_02795.
(6) From the product of step 3: L-Homoserine => O-Phospho-L-homoserine. ATP + L-Homoserine <=> ADP + O-Phospho-L-homoserine (R01771, EC 2.7.1.39). Catalysed by homoserine kinase: C7J90_08425.
(7) O-Phospho-L-homoserine => L-Cystathionine. Reaction R13363.
(8) L-Cystathionine => L-Homocysteine. L-Cystathionine + H2O <=> L-Homocysteine + Ammonia + Pyruvate (R01286, EC 4.4.1.13). Catalysed by cysteine-S-conjugate beta-lyase: C7J90_02800.
(9) L-Homocysteine => L-Methionine. 5-Methyltetrahydrofolate + L-Homocysteine <=> Tetrahydrofolate + L-Methionine (R00946, EC 2.1.1.13). Catalysed by methionine synthase / methylenetetrahydrofolate reductase (NADH): C7J90_02805. Alternatively: 5-Methyltetrahydropteroyltri-L-glutamate + L-Homocysteine <=> Tetrahydropteroyltri-L-glutamate + L-Methionine (R04405, EC 2.1.1.14). Catalysed by 5-methyltetrahydropteroyltriglutamate--homocysteine methyltransferase: metE (C7J90_02810).

Cysteine biosynthesis, serine => cysteine (module M00021, complete in this genome):
(1) L-Serine <=> O-Acetyl-L-serine. L-Serine + Acetyl-CoA <=> O-Acetyl-L-serine + CoA (R00586, EC 2.3.1.30). Catalysed by serine O-acetyltransferase: cysE (C7J90_01995).
(2) O-Acetyl-L-serine + Hydrogen sulfide => L-Cysteine. O-Acetyl-L-serine + Hydrogen sulfide <=> L-Cysteine + Acetate (R00897, EC 2.5.1.47). Catalysed by cysteine synthase: cysK (C7J90_02175).

Cysteine biosynthesis, methionine => cysteine (module M00609, partly present):
(1) L-Methionine => S-Adenosyl-L-methionine. Orthophosphate + Diphosphate + S-Adenosyl-L-methionine <=> ATP + L-Methionine + H2O (R00177, EC 2.5.1.6). Catalysed by S-adenosylmethionine synthetase: C7J90_10445.
(2) S-Adenosyl-L-methionine => S-Adenosyl-L-homocysteine. Reaction R10404.
(3) S-Adenosyl-L-homocysteine => S-Ribosyl-L-homocysteine. S-Adenosyl-L-homocysteine + H2O <=> S-Ribosyl-L-homocysteine + Adenine (R00194, EC 3.2.2.9). Catalysed by adenosylhomocysteine nucleosidase: C7J90_09580.
(4) S-Ribosyl-L-homocysteine => L-Homocysteine. S-Ribosyl-L-homocysteine <=> (S)-4,5-Dihydroxypentane-2,3-dione + L-Homocysteine (R01291, EC 4.4.1.21). Catalysed by S-ribosylhomocysteine lyase: C7J90_00350.
(5) L-Homocysteine => L-Cystathionine. O-Acetyl-L-serine + L-Homocysteine <=> L-Cystathionine + Acetate (R10305, EC 2.5.1.134). Catalysed by cystathionine beta-synthase (O-acetyl-L-serine): C7J90_02465.
(6) L-Cystathionine <=> L-Cysteine. L-Cystathionine + H2O <=> L-Cysteine + Ammonia + 2-Oxobutanoate (R01001, EC 4.4.1.1). Catalysed by cystathionine gamma-lyase / homocysteine desulfhydrase: C7J90_02460.

Further reactions:
* 5'-Methylthioadenosine => 5-Methylthio-D-ribose. 5'-Methylthioadenosine + H2O <=> Adenine + 5-Methylthio-D-ribose (R01401, EC 3.2.2.9). Catalysed by adenosylhomocysteine nucleosidase: C7J90_09580.
* 5'-Methylthioadenosine => S-Methyl-5-thio-D-ribose 1-phosphate. 5'-Methylthioadenosine + Orthophosphate <=> Adenine + S-Methyl-5-thio-D-ribose 1-phosphate (R01402, EC 2.4.2.28). Catalysed by purine-nucleoside/S-methyl-5'-thioadenosine phosphorylase / adenosine deaminase: pgeF (C7J90_07705).
* 4-Methylthio-2-oxobutanoic acid <=> L-Methionine. L-Glutamine + 4-Methylthio-2-oxobutanoic acid <=> 2-Oxoglutaramate + L-Methionine (R12507, EC 2.6.1.117). Catalysed by L-glutamine---4-(methylsulfanyl)-2-oxobutanoate aminotransferase: C7J90_05825.
* S-Adenosyl-L-methionine => S-Adenosyl-L-homocysteine. S-Adenosyl-L-methionine + DNA cytosine <=> S-Adenosyl-L-homocysteine + 5-Methylcytosine in DNA (R04858, EC 2.1.1.37). Catalysed by DNA (cytosine-5)-methyltransferase 1: C7J90_10930.
* Methanethiol => L-Methionine. O-Acetyl-L-homoserine + Methanethiol <=> L-Methionine + Acetate (R00651, EC 2.5.1.49). Catalysed by O-acetylhomoserine (thiol)-lyase: C7J90_04055.
* L-Homoserine => O-Acetyl-L-homoserine. Acetyl-CoA + L-Homoserine <=> CoA + O-Acetyl-L-homoserine (R01776, EC 2.3.1.31). Catalysed by homoserine O-acetyltransferase/O-succinyltransferase: C7J90_03040.
* O-Acetyl-L-homoserine => L-Homocysteine. O-Acetyl-L-homoserine + Hydrogen sulfide <=> L-Homocysteine + Acetate (R01287, EC 2.5.1.49). Catalysed by O-acetylhomoserine (thiol)-lyase: C7J90_04055.
* O-Acetyl-L-homoserine => L-Homocysteine. O-Acetyl-L-homoserine + Thiosulfate + Thioredoxin + H+ <=> L-Homocysteine + Sulfite + Thioredoxin disulfide + Acetate (R02026). Catalysed by cystathionine gamma-synthase: C7J90_02795; O-acetylhomoserine (thiol)-lyase: C7J90_04055.
* O-Acetyl-L-homoserine => L-Cystathionine. O-Acetyl-L-homoserine + L-Cysteine <=> L-Cystathionine + Acetate (R03217, EC 2.5.1.48). Catalysed by cystathionine gamma-synthase: C7J90_02795.
* O-Succinyl-L-homoserine => 2-Oxobutanoate. O-Succinyl-L-homoserine + H2O <=> 2-Oxobutanoate + Succinate + Ammonia (R00999, EC 2.5.1.48). Catalysed by cystathionine gamma-synthase: C7J90_02795.
* 2-Oxobutanoate <=> (S)-2-Aminobutanoate. (S)-2-Aminobutanoate + 2-Oxoglutarate <=> 2-Oxobutanoate + L-Glutamate (R10991, EC 2.6.1.42). Catalysed by branched-chain amino acid aminotransferase: C7J90_01875.
* O-Succinyl-L-homoserine => L-Homocysteine. O-Succinyl-L-homoserine + Hydrogen sulfide <=> L-Homocysteine + Succinate (R01288, EC 2.5.1.48). Catalysed by cystathionine gamma-synthase: C7J90_02795.
* L-Cysteine <=> Pyruvate. L-Cysteine + H2O <=> Hydrogen sulfide + Pyruvate + Ammonia (R00782, EC 4.4.1.1, 4.4.1.13). Catalysed by cysteine-S-conjugate beta-lyase: C7J90_02800; cystathionine gamma-lyase / homocysteine desulfhydrase: C7J90_02460.
* Mercaptopyruvate => 3-Mercaptolactate. 3-Mercaptolactate + NAD+ <=> Mercaptopyruvate + NADH + H+ (R03104, EC 1.1.1.27). Catalysed by L-lactate dehydrogenase: C7J90_10340.
* L-Cystine => Thiocysteine. L-Cystine + H2O <=> Pyruvate + Ammonia + Thiocysteine (R02408, EC 4.4.1.1, 4.4.1.13). Catalysed by cysteine-S-conjugate beta-lyase: C7J90_02800; cystathionine gamma-lyase / homocysteine desulfhydrase: C7J90_02460.
* L-Serine => Dehydroalanine. L-Serine <=> Dehydroalanine + H2O (R00590, EC 4.3.1.17). Catalysed by L-serine dehydratase: sdaAA (C7J90_04975), sdaAB (C7J90_04980), sdaAB (C7J90_07910), sdaAA (C7J90_07915).
* 3-Phosphonooxypyruvate <=> 3-Phospho-D-glycerate. 3-Phospho-D-glycerate + NAD+ <=> 3-Phosphonooxypyruvate + NADH + H+ (R01513, EC 1.1.1.95). Catalysed by D-3-phosphoglycerate dehydrogenase / 2-oxoglutarate reductase: C7J90_10160.
* O-Phospho-L-serine => L-Cysteine. O-Phospho-L-serine + Hydrogen sulfide <=> L-Cysteine + Orthophosphate (R07274, EC 2.5.1.47). Catalysed by cysteine synthase: cysK.
* L-Methionine S-oxide => L-Methionine. L-Methionine + Thioredoxin disulfide + H2O <=> L-Methionine S-oxide + Thioredoxin (R02025, EC 1.8.4.14). Catalysed by L-methionine (R)-S-oxide reductase: C7J90_10130.
* (2R)-3-Sulfolactate <=> 3-Sulfopyruvate. (2R)-3-Sulfolactate + NAD+ <=> 3-Sulfopyruvate + NADH + H+ (R07136, EC 1.1.1.37). Catalysed by malate dehydrogenase: mdh (C7J90_01265).

Modules complete in this genome:
* Cysteine biosynthesis, serine => cysteine (M00021)
* Methionine biosynthesis, aspartate => homoserine => methionine (M00017)
